molybdenum cofactor biosynthesis

Organism: Quercus lobata
Source: ValleyoakCyc enzyme list, placed on PMN pathways by enzyme name (computationally predicted pathway/genome database)

Identifier: PWY-6823
Pathway class: Molybdenum-Containing Cofactor Biosynthesis
Linked pathways: molybdopterin -> molybdenum cofactor biosynthesis
Evidence in the reference record: experimental

Summary (from the reference record of this pathway):
General Background The transition element molybdenum (Mo) has been long known as an essential micronutrient across the kingdoms of plants, animals, fungi and bacteria. However, molybdate itself is catalytically inactive and, with the exception of bacterial nitrogenase, needs to be activated through complexation by a special cofactor. There are several molybdenum cofactors, including molybdopterin (MPT), guanylyl molybdenum cofactor (MGD), cytidylyl molybdenum cofactor, or others [PMID 1587808]. The chemical nature and biosynthesis of molybdenum cofactors have been investigated in detail in bacteria [PMID 7836363, 8514783, 8514782, 1587808, 14761975] and plants [PMID 16669776, 16784786, 12147719, 16234918, 9421926]. All of the different cofactors are synthesized from molybdopterin (MPT). The variability of the molybdenum cofactors found in bacteria is achieved by the attachment of GMP, AMP, IMP, or CMP to the phosphate group of MPT. The MPT structure is conserved in all organisms and it has been demonstrated that its biosynthesis is preserved in bacteria and plants alike. It is produced from GTP via cyclic pyranopterin monophosphate (precursor Z) in two steps catalyzed by cyclic pyranopterin monophosphate synthase and molybdopterin synthase [PMID 7890743]. The small subunits of MPT synthases from different organisms (such as the bacterial MoaD protein) contain a double glycine motif at the C terminus. The free carboxylate group of the terminal glycine is activated by an accessory protein (MoeB in bacteria, MOCS3 in humans and Cnx5 in plants) to a carboxy-adenylate form, which is then sulfurylated by a sulfurase, resulting in a thiocarboxylate. Each small subunit in the complex donates the sulfur atom of the thiocarboxylate to cyclic pyranopterin monophosphate, resulting in formation of molybdopterin [PMID 11459846]. The insertion of Mo into molybdopterin, forming the biologically active prosthetic group, is catalyzed in eukaryotes by a multifunctional two-domain protein. The protein first activates molybdopterin to adenylyl-molybdopterin [PMID 15504727, 9341109, 11554796, 12590921, 10823911] and then inserts molybdate into the cofactor in a step that involves AMP cleavage [PMID 16636046, 15504727]. In a somewhat analogous manner, in Escherichia coli the MoeA protein mediates ligation of Mo to molybdopterin while the MogA protein enhances this process in an ATP-dependent manner [PMID 17198377]. The insertion of Mo coincides with the release of copper bound to the molybdopterin dithiolate sulfur [PMID 15306815] which seems to play a more stabilizing role of MPT-AMP than being actively involved in Mo insertion [PMID 16636046]. About This Pathway A difference between the prokaryotic and eukaryotic pathways occurs early in the pathway. In the bacterial pathway, the cysteine desulfurase (IscS) transfers a sulfur atom from L-cysteine directly to the small subunit of the MPT synthase, MoaD. In the eukaryotic pathway the sulfur from L-cysteine is first transferred to a cysteine desulfurylase (NFS1) [PMID 18650437], which transfers it to the sulfurylase domain of MOCS3. The latter transfers the sulfur to the small subunit of the molybdopterin synthase. Other differences between the two pathways are at the enzyme level. Some of the eukaryotic enzymes are fusion proteins with two functional domains, each catalyzing a different step in the pathway, while the bacterial proteins are single domain enzymes and catalyze only a single step.

Steps:
1. S-adenosyl-L-methionine + GTP + a reduced two electron carrier => (8S)-3',8-cyclo-7,8-dihydroguanosine 5'-triphosphate + L-methionine + 5'-deoxyadenosine + an oxidized electron carrier + H+ (EC 4.1.99.22; RXN-8340)
   enzyme: GTP 3',8'-cyclase, encoded by QL04P001552, QL04P060559
2. (8S)-3',8-cyclo-7,8-dihydroguanosine 5'-triphosphate => cyclic pyranopterin phosphate + diphosphate (EC 4.6.1.17; RXN-17809)
   enzyme: cyclic pyranopterin monophosphate synthase, encoded by QL04P060559
3. cyclic pyranopterin phosphate + 2 thiocarboxylated [small subunit of molybdopterin synthase] + H2O => molybdopterin + 2 small subunit of molybdopterin synthase + 3 H+ (EC 2.8.1.12; RXN-8342)
   enzyme: molybdopterin synthase, encoded by QL07P031108, QL07P047839, QL01P016239, QL01P016256
   follows step 5
4. a small subunit of molybdopterin synthase + ATP + H+ => a carboxy-adenylated [small subunit of molybdopterin synthase] + diphosphate (EC 2.7.7.80; RXN-11361)
   enzyme: molybdopterin-synthase adenylyltransferase, encoded by QL05P046535, QL08P007075
5. a carboxy-adenylated [small subunit of molybdopterin synthase] + a [molybdopterin synthase sulfurtransferase]-S-sulfanyl-L-cysteine + a reduced two electron carrier => a thiocarboxylated [small subunit of molybdopterin synthase] + a [molybdopterin synthase sulfurtransferase]-L-cysteine + AMP + an oxidized electron carrier + H+ (EC 2.8.1.11; RXN-12473)
   enzyme: molybdopterin synthase sulfurtransferase, encoded by QL05P046535, QL08P007075
6. H+ + molybdopterin + ATP => adenylyl-molybdopterin + diphosphate (EC 2.7.7.75; RXN-8344)
   enzyme: molybdopterin adenylyltransferase, encoded by QL01P007286, QL01P007301
   follows step 3
7. adenylyl-molybdopterin + molybdate + H+ => MoO2-molybdopterin cofactor + AMP + H2O (EC 2.10.1.1; RXN-8348)
   enzyme: molybdopterin molybdotransferase, encoded by QL01P007286, QL01P007301
8. L-cysteine + an [L-cysteine desulfurase]-L-cysteine <=> L-alanine + an [L-cysteine desulfurase]-S-sulfanyl-L-cysteine (EC 2.8.1.7; RXN0-308)
   no enzyme is linked to this step in the database

Genes (10): CNX2, CNX3, CNX7, QL07P047839, QL01P016239, QL01P016256, QL05P046535, CNX5, QL01P007286, QL01P007301
